Organism: Amazona aestiva. Proteins placed by automatic annotation (unreviewed entries).

Sub-pathway: lanosterol from farnesyl diphosphate
Step 1 of 3: squalene synthase (EC 2.5.1.21). Genes: AAES_85060 (A0A0Q3USL8)
  2 (2E,6E)-farnesyl diphosphate + NADPH + H(+) = squalene + 2 diphosphate + NADP(+) [RHEA:32295]
  2 (2E,6E)-farnesyl diphosphate + NADH + H(+) = squalene + 2 diphosphate + NAD(+) [RHEA:32299]
  presqualene diphosphate + NADPH + H(+) = squalene + diphosphate + NADP(+) [RHEA:22232]
  2 (2E,6E)-farnesyl diphosphate = presqualene diphosphate + diphosphate [RHEA:22672]
  presqualene diphosphate + NADH + H(+) = squalene + diphosphate + NAD(+) [RHEA:22228]
Step 2 of 3: squalene monooxygenase (EC 1.14.14.17). Genes: AAES_85438 (A0A0Q3PJB3)
  squalene + reduced [NADPH--hemoprotein reductase] + O2 = (S)-2,3-epoxysqualene + oxidized [NADPH--hemoprotein reductase] + H2O + H(+) [RHEA:25282]

Pathway: lanosterol biosynthesis (terpene metabolism) in Amazona aestiva.
